EMBL GEMs Actinomadura flavalba DSM 45200: Polyprenyl Metabolism
Organism: Actinomadura flavalba DSM 45200
4 reactions and 1 gene.
The model file names no subsystems; reactions are grouped by the subsystem or pathway that their identifiers have in BiGG, VMH, KEGG or MetaCyc, so a group may be only a fragment of its pathway.

reaction | equation | compartment | EC | gene rule | PMID
DCPDPS | Farnesyl diphosphate + 7 Isopentenyl diphosphate -> 7 Diphosphate + (E,E,E,E,E,E,E,Z,Z) Decaprenyl diphosphate | cytosol | - | - | -
UDPDPS2 | Isopentenyl diphosphate + (E,E,E,E,E,E,E,Z,Z) Decaprenyl diphosphate -> Diphosphate + Undecaprenyl diphosphate | cytosol | - | WP_018655028.1 | -
Decaprenyl synthase | Farnesyl diphosphate + 7 Isopentenyl diphosphate -> 7 Diphosphate + All trans Decaprenyl diphosphate | cytosol | 2.5.1.91 | - | -
Undecaprenyl-diphosphate synthase | Isopentenyl diphosphate + All trans Decaprenyl diphosphate -> Diphosphate + Undecaprenyl diphosphate | cytosol | - | WP_018655028.1 | -